A KEGG organism pathway
Organism: Erwinia tasmaniensis (Prokaryotes > Bacteria > Enterobacteria > Erwinia)
The steps and any description are KEGG's general ones. This genome's genes are matched to them by orthology.

## Reaction sequence 1 (genes listed for only part of it)
(1) L-Methionine => S-Adenosyl-L-methionine. Orthophosphate + Diphosphate + S-Adenosyl-L-methionine <=> ATP + L-Methionine + H2O (R00177, EC 2.5.1.6). Catalysed by S-adenosylmethionine synthetase: metK (ETA_28260).
(2) S-Adenosyl-L-methionine => S-Adenosylmethioninamine. S-Adenosyl-L-methionine + H+ <=> S-Adenosylmethioninamine + CO2 (R00178, EC 4.1.1.50). Catalysed by S-adenosylmethionine decarboxylase: speD (ETA_08300).
(3) S-Adenosylmethioninamine => 5'-Methylthioadenosine. S-Adenosylmethioninamine + Putrescine <=> 5'-Methylthioadenosine + Spermidine (R01920, EC 2.5.1.16). Catalysed by spermidine synthase: speE (ETA_08310).
(4) 5'-Methylthioadenosine => 5-Methylthio-D-ribose. 5'-Methylthioadenosine + H2O <=> Adenine + 5-Methylthio-D-ribose (R01401, EC 3.2.2.9). Catalysed by adenosylhomocysteine nucleosidase: mtn (ETA_08820).
(5) 5-Methylthio-D-ribose => S-Methyl-5-thio-D-ribose 1-phosphate. ATP + 5-Methylthio-D-ribose <=> ADP + S-Methyl-5-thio-D-ribose 1-phosphate (R04143, EC 2.7.1.100). Catalysed by 5-methylthioribose kinase: mtrK (ETA_26050).
* Alternative to steps 4-5: 5'-Methylthioadenosine => S-Methyl-5-thio-D-ribose 1-phosphate. 5'-Methylthioadenosine + Orthophosphate <=> Adenine + S-Methyl-5-thio-D-ribose 1-phosphate (R01402, EC 2.4.2.28). Catalysed by purine-nucleoside/S-methyl-5'-thioadenosine phosphorylase / adenosine deaminase: ETA_26430.
(6) S-Methyl-5-thio-D-ribose 1-phosphate <=> S-Methyl-5-thio-D-ribulose 1-phosphate (R04420, EC 5.3.1.23). Catalysed by methylthioribose-1-phosphate isomerase: eif (ETA_26060).
(7) S-Methyl-5-thio-D-ribulose 1-phosphate => 2,3-Diketo-5-methylthiopentyl-1-phosphate. S-Methyl-5-thio-D-ribulose 1-phosphate <=> 2,3-Diketo-5-methylthiopentyl-1-phosphate + H2O (R07392, EC 4.2.1.109). Catalysed by methylthioribulose-1-phosphate dehydratase: ETA_26090.
(8) 2,3-Diketo-5-methylthiopentyl-1-phosphate => 2-Hydroxy-3-keto-5-methylthiopentenyl-1-phosphate. Reaction R07393. No gene is listed for this step.
(9) 2-Hydroxy-3-keto-5-methylthiopentenyl-1-phosphate => 1,2-Dihydroxy-5-(methylthio)pent-1-en-3-one. Reaction R07394. No gene is listed for this step.
* Alternative to steps 8-9: 2,3-Diketo-5-methylthiopentyl-1-phosphate => 1,2-Dihydroxy-5-(methylthio)pent-1-en-3-one. 2,3-Diketo-5-methylthiopentyl-1-phosphate + H2O <=> 1,2-Dihydroxy-5-(methylthio)pent-1-en-3-one + Orthophosphate (R07395, EC 3.1.3.77). Catalysed by enolase-phosphatase E1: masA (ETA_26080).
(10) 1,2-Dihydroxy-5-(methylthio)pent-1-en-3-one => 4-Methylthio-2-oxobutanoic acid. 1,2-Dihydroxy-5-(methylthio)pent-1-en-3-one + Oxygen <=> 4-Methylthio-2-oxobutanoic acid + Formate (R07364, EC 1.13.11.54). Catalysed by 1,2-dihydroxy-3-keto-5-methylthiopentene dioxygenase: ETA_26070.
(11) 4-Methylthio-2-oxobutanoic acid => L-Methionine. 4-Methylthio-2-oxobutanoic acid + L-Glutamate <=> L-Methionine + 2-Oxoglutarate (R07396, EC 2.6.1.57). Catalysed by aromatic-amino-acid transaminase: tyrB (ETA_30910).

## Reaction sequence 2 (genes listed for only part of it)
(1) L-Aspartate => 4-Phospho-L-aspartate. ATP + L-Aspartate <=> ADP + 4-Phospho-L-aspartate (R00480, EC 2.7.2.4). Catalysed by aspartate kinase: lysC (ETA_31120); bifunctional aspartokinase / homoserine dehydrogenase 1: thrA (ETA_06980); bifunctional aspartokinase / homoserine dehydrogenase 2: metL (ETA_01280).
(2) 4-Phospho-L-aspartate => L-Aspartate 4-semialdehyde. L-Aspartate 4-semialdehyde + Orthophosphate + NADP+ <=> 4-Phospho-L-aspartate + NADPH + H+ (R02291, EC 1.2.1.11). Catalysed by aspartate-semialdehyde dehydrogenase: asd (ETA_32500).
(3) L-Aspartate 4-semialdehyde <=> L-Homoserine. L-Homoserine + NAD+ <=> L-Aspartate 4-semialdehyde + NADH + H+ (R01773, EC 1.1.1.3). Catalysed by bifunctional aspartokinase / homoserine dehydrogenase 1: thrA; bifunctional aspartokinase / homoserine dehydrogenase 2: metL. Alternatively: L-Homoserine + NADP+ <=> L-Aspartate 4-semialdehyde + NADPH + H+ (R01775, EC 1.1.1.3). Catalysed by bifunctional aspartokinase / homoserine dehydrogenase 1: thrA; bifunctional aspartokinase / homoserine dehydrogenase 2: metL.
(4) L-Homoserine <=> O-Succinyl-L-homoserine. Succinyl-CoA + L-Homoserine <=> CoA + O-Succinyl-L-homoserine (R01777, EC 2.3.1.46). Catalysed by homoserine O-succinyltransferase/O-acetyltransferase: metA (ETA_31200).
(5) O-Succinyl-L-homoserine => L-Cystathionine. O-Succinyl-L-homoserine + L-Cysteine <=> L-Cystathionine + Succinate (R03260, EC 2.5.1.48). Catalysed by cystathionine gamma-synthase: metB (ETA_01270).
(6) From the product of step 3: L-Homoserine => O-Phospho-L-homoserine. ATP + L-Homoserine <=> ADP + O-Phospho-L-homoserine (R01771, EC 2.7.1.39). Catalysed by homoserine kinase: thrB (ETA_06990).
(7) O-Phospho-L-homoserine => L-Cystathionine. Reaction R13363. No gene is listed for this step.
(8) L-Cystathionine => L-Homocysteine. L-Cystathionine + H2O <=> L-Homocysteine + Ammonia + Pyruvate (R01286, EC 4.4.1.13). Catalysed by cysteine-S-conjugate beta-lyase: metC (ETA_04490); cysteine-S-conjugate beta-lyase: ETA_14770.
(9) L-Homocysteine => L-Methionine. 5-Methyltetrahydropteroyltri-L-glutamate + L-Homocysteine <=> Tetrahydropteroyltri-L-glutamate + L-Methionine (R04405, EC 2.1.1.14). Catalysed by 5-methyltetrahydropteroyltriglutamate--homocysteine methyltransferase: metE (ETA_02310), ETA_10400.

## Reaction sequence 3
(1) L-Serine <=> O-Acetyl-L-serine. L-Serine + Acetyl-CoA <=> O-Acetyl-L-serine + CoA (R00586, EC 2.3.1.30). Catalysed by serine O-acetyltransferase: cysE (ETA_00920).
(2) O-Acetyl-L-serine + Hydrogen sulfide => L-Cysteine. O-Acetyl-L-serine + Hydrogen sulfide <=> L-Cysteine + Acetate (R00897, EC 2.5.1.47). Catalysed by cysteine synthase: cysK (ETA_11000), ETA_27490.

## Reaction sequence 4 (genes listed for only part of it)
(1) L-Methionine => S-Adenosyl-L-methionine. Reaction R00177 (metK), as in step 1 of reaction sequence 1.
(2) S-Adenosyl-L-methionine => S-Adenosyl-L-homocysteine. Reaction R10404. No gene is listed for this step.
(3) S-Adenosyl-L-homocysteine => S-Ribosyl-L-homocysteine. S-Adenosyl-L-homocysteine + H2O <=> S-Ribosyl-L-homocysteine + Adenine (R00194, EC 3.2.2.9). Catalysed by adenosylhomocysteine nucleosidase: mtn.
(4) S-Ribosyl-L-homocysteine => L-Homocysteine. S-Ribosyl-L-homocysteine <=> (S)-4,5-Dihydroxypentane-2,3-dione + L-Homocysteine (R01291, EC 4.4.1.21). Catalysed by S-ribosylhomocysteine lyase: luxS (ETA_26610).
(5) L-Homocysteine => L-Cystathionine. Reaction R10305. No gene is listed for this step.
(6) L-Cystathionine <=> L-Cysteine. Reaction R01001. No gene is listed for this step.

## Further reactions
* S-Adenosyl-L-methionine => S-Adenosyl-L-homocysteine. S-Adenosyl-L-methionine + DNA cytosine <=> S-Adenosyl-L-homocysteine + 5-Methylcytosine in DNA (R04858, EC 2.1.1.37). Catalysed by DNA (cytosine-5)-methyltransferase 1: ETA_09660, dcm (ETA_14140).
* L-Methionine => Methanethiol. L-Methionine + H2O <=> Methanethiol + Ammonia + 2-Oxobutanoate (R00654, EC 4.4.1.11). Catalysed by methionine-gamma-lyase: mdeA (ETA_08500).
* S-Adenosyl-L-methionine => N-Acyl-L-homoserine lactone + 5'-Methylthioadenosine. Acyl-[acyl-carrier protein] + S-Adenosyl-L-methionine <=> Acyl-carrier protein + 5'-Methylthioadenosine + N-Acyl-L-homoserine lactone (R08940, EC 2.3.1.184). Catalysed by acyl homoserine lactone synthase: phzI (ETA_20810); acyl homoserine lactone synthase: expI (ETA_09530).
* 1,2-Dihydroxy-5-(methylthio)pent-1-en-3-one => 3-(Methylthio)propanoate. 1,2-Dihydroxy-5-(methylthio)pent-1-en-3-one + Oxygen <=> 3-(Methylthio)propanoate + Formate + CO (R07363, EC 1.13.11.53). Catalysed by 1,2-dihydroxy-3-keto-5-methylthiopentene dioxygenase: ETA_26070.
* L-Homoserine => O-Acetyl-L-homoserine. Acetyl-CoA + L-Homoserine <=> CoA + O-Acetyl-L-homoserine (R01776, EC 2.3.1.31). Catalysed by homoserine O-succinyltransferase/O-acetyltransferase: metA.
* O-Acetyl-L-homoserine => L-Homocysteine. O-Acetyl-L-homoserine + Thiosulfate + Thioredoxin + H+ <=> L-Homocysteine + Sulfite + Thioredoxin disulfide + Acetate (R02026). Catalysed by cystathionine gamma-synthase: metB.
* O-Acetyl-L-homoserine => L-Cystathionine. O-Acetyl-L-homoserine + L-Cysteine <=> L-Cystathionine + Acetate (R03217, EC 2.5.1.48). Catalysed by cystathionine gamma-synthase: metB.
* O-Succinyl-L-homoserine => 2-Oxobutanoate. O-Succinyl-L-homoserine + H2O <=> 2-Oxobutanoate + Succinate + Ammonia (R00999, EC 2.5.1.48). Catalysed by cystathionine gamma-synthase: metB.
* 2-Oxobutanoate <=> (S)-2-Aminobutanoate. (S)-2-Aminobutanoate + 2-Oxoglutarate <=> 2-Oxobutanoate + L-Glutamate (R10991, EC 2.6.1.42). Catalysed by branched-chain amino acid aminotransferase: ilvE (ETA_01860).
* (S)-2-Aminobutanoate => gamma-L-Glutamyl-L-2-aminobutyrate. ATP + L-Glutamate + (S)-2-Aminobutanoate <=> ADP + Orthophosphate + gamma-L-Glutamyl-L-2-aminobutyrate (R10993, EC 6.3.2.2). Catalysed by glutamate---cysteine ligase: gshA (ETA_26620).
* O-Succinyl-L-homoserine => L-Homocysteine. O-Succinyl-L-homoserine + Hydrogen sulfide <=> L-Homocysteine + Succinate (R01288, EC 2.5.1.48). Catalysed by cystathionine gamma-synthase: metB.
* L-Cysteine <=> Pyruvate. L-Cysteine + H2O <=> Hydrogen sulfide + Pyruvate + Ammonia (R00782, EC 4.4.1.13). Catalysed by cysteine-S-conjugate beta-lyase: metC; cysteine-S-conjugate beta-lyase: ETA_14770.
* 3-Sulfino-L-alanine => 3-Sulfinylpyruvate. 3-Sulfino-L-alanine + 2-Oxoglutarate <=> 3-Sulfinylpyruvate + L-Glutamate (R02619, EC 2.6.1.1). Catalysed by aspartate aminotransferase: aspC (ETA_21260).
* Mercaptopyruvate => Pyruvate. Mercaptopyruvate + Thioredoxin <=> Hydrogen sulfide + Pyruvate + Thioredoxin disulfide (R03105, EC 2.8.1.2). Catalysed by thiosulfate/3-mercaptopyruvate sulfurtransferase: sseA (ETA_10230).
* L-Cysteine <=> Mercaptopyruvate. L-Cysteine + 2-Oxoglutarate <=> Mercaptopyruvate + Glutamate (R00896, EC 2.6.1.1). Catalysed by aspartate aminotransferase: aspC.
* L-Cysteate <=> 3-Sulfopyruvate. L-Cysteate + 2-Oxoglutarate <=> 3-Sulfopyruvate + L-Glutamate (R02433, EC 2.6.1.1). Catalysed by aspartate aminotransferase: aspC.
* D-Cysteine => Pyruvate. D-Cysteine + H2O <=> Hydrogen sulfide + Ammonia + Pyruvate (R01874, EC 4.4.1.15). Catalysed by D-cysteine desulfhydrase: dcyD (ETA_14280).
* L-Cystine => Thiocysteine. L-Cystine + H2O <=> Pyruvate + Ammonia + Thiocysteine (R02408, EC 4.4.1.13). Catalysed by cysteine-S-conjugate beta-lyase: metC; cysteine-S-conjugate beta-lyase: ETA_14770.
* L-Serine => Dehydroalanine. L-Serine <=> Dehydroalanine + H2O (R00590, EC 4.3.1.17). Catalysed by L-serine dehydratase: sdaA (ETA_15250); L-serine/L-threonine ammonia-lyase: ETA_16240.
* O-Phospho-L-serine <=> 3-Phosphonooxypyruvate. O-Phospho-L-serine + 2-Oxoglutarate <=> 3-Phosphonooxypyruvate + L-Glutamate (R04173, EC 2.6.1.52). Catalysed by phosphoserine aminotransferase: serC (ETA_21450).
* 3-Phosphonooxypyruvate <=> 3-Phospho-D-glycerate. 3-Phospho-D-glycerate + NAD+ <=> 3-Phosphonooxypyruvate + NADH + H+ (R01513, EC 1.1.1.95). Catalysed by D-3-phosphoglycerate dehydrogenase / 2-oxoglutarate reductase: serA (ETA_28070).
* O-Phospho-L-serine => L-Cysteine. O-Phospho-L-serine + Hydrogen sulfide <=> L-Cysteine + Orthophosphate (R07274, EC 2.5.1.47). Catalysed by cysteine synthase: cysK, ETA_27490.
* O-Acetyl-L-serine => S-Sulfo-L-cysteine. O-Acetyl-L-serine + Thiosulfate <=> S-Sulfo-L-cysteine + Acetate (R03132, EC 2.5.1.144). Catalysed by S-sulfo-L-cysteine synthase (O-acetyl-L-serine-dependent): cysM (ETA_10940).
* L-Methionine S-oxide => L-Methionine. L-Methionine + Thioredoxin disulfide + H2O <=> L-Methionine S-oxide + Thioredoxin (R02025, EC 1.8.4.14). Catalysed by L-methionine (R)-S-oxide reductase: ETA_15140.
* (2R)-3-Sulfolactate <=> 3-Sulfopyruvate. (2R)-3-Sulfolactate + NAD+ <=> 3-Sulfopyruvate + NADH + H+ (R07136, EC 1.1.1.37). Catalysed by malate dehydrogenase: mdh (ETA_02980).

This pathway is Cysteine and methionine metabolism - Erwinia tasmaniensis.
KEGG pathway eta00270
Class: Metabolism > Amino acid metabolism

## Modules complete in this genome
* Cysteine biosynthesis, serine => cysteine (M00021)
* Methionine salvage pathway (M00034)
* Methionine biosynthesis, aspartate => homoserine => methionine (M00017)
